Fatty acid activation in Haematomicrobium sanguinis DSM 21259
Subsystem of EMBL GEMs Haematomicrobium sanguinis DSM 21259, a genome-scale metabolic model of Haematomicrobium sanguinis DSM 21259. It holds 3 reactions and 4 genes.
The model file names no subsystems; reactions are grouped by the subsystem or pathway that their identifiers have in BiGG, VMH, KEGG or MetaCyc, so a group may be only a fragment of its pathway.

reaction | equation | compartment | EC | gene rule | PMID
FACOAL160: Fatty acid  CoA ligase  hexadecanoate | ATP + CoA + Hexadecanoate (n-C16:0) → AMP + Palmitoyl-CoA (n-C16:0CoA) + Diphosphate | cytosol | 6.2.1.3 | WP_026529797.1 or WP_026530275.1 or WP_051619657.1 or WP_084156994.1 | -
FACOAL161: Fatty acid  CoA ligase  hexadecenoate | ATP + CoA + Hexadecenoate (n-C16:1) → AMP + Hexadecenoyl-CoA (n-C16:1CoA) + Diphosphate | cytosol | - | WP_026530275.1 or WP_051619657.1 | -
FACOAL181: Fatty acid  CoA ligase  octadecenoate | ATP + CoA + Octadecenoate (n-C18:1) → AMP + Octadecenoyl-CoA (n-C18:1CoA) + Diphosphate | cytosol | - | WP_026530275.1 or WP_051619657.1 | -